A KEGG organism pathway
Organism: Aristolochia californica (Eukaryotes > Plants > other Core angiosperms > Birthwort family)
Projected from a reference pathway through KEGG orthologs, so not all of it need apply to this organism.
Only part of this genome's gene assignments is listed here.

Reaction sequence 1
1. 1D-myo-Inositol 1,3,4-trisphosphate => 1D-myo-Inositol 1,3,4,6-tetrakisphosphate. ATP + 1D-myo-Inositol 1,3,4-trisphosphate <=> ADP + 1D-myo-Inositol 1,3,4,6-tetrakisphosphate (R03429, EC 2.7.1.159). Catalysed by inositol-1,3,4-trisphosphate 5/6-kinase: 137946070.
2. 1D-myo-Inositol 1,3,4,6-tetrakisphosphate => 1D-myo-Inositol 1,3,4,5,6-pentakisphosphate. ATP + 1D-myo-Inositol 1,3,4,6-tetrakisphosphate <=> ADP + 1D-myo-Inositol 1,3,4,5,6-pentakisphosphate (R03478, EC 2.7.1.140). Catalysed by inositol-polyphosphate multikinase: 137937689.
3. 1D-myo-Inositol 1,3,4,5,6-pentakisphosphate => Phytic acid. Phytic acid + ADP <=> 1D-myo-Inositol 1,3,4,5,6-pentakisphosphate + ATP (R05202, EC 2.7.1.158). Catalysed by inositol-pentakisphosphate 2-kinase: 137940522.

Reaction sequence 2 (genes listed for only part of it)
1. 1-Phosphatidyl-D-myo-inositol => 1-Phosphatidyl-1D-myo-inositol 4-phosphate. ATP + 1-Phosphatidyl-D-myo-inositol <=> ADP + 1-Phosphatidyl-1D-myo-inositol 4-phosphate (R03361, EC 2.7.1.67). Catalysed by phosphatidylinositol 4-kinase A: 137965969; phosphatidylinositol 4-kinase B: 137945667.
2. 1-Phosphatidyl-1D-myo-inositol 4-phosphate => 1-Phosphatidyl-D-myo-inositol 4,5-bisphosphate. Reaction R03469.
3. 1-Phosphatidyl-D-myo-inositol 4,5-bisphosphate => D-myo-Inositol 1,4,5-trisphosphate. 1-Phosphatidyl-D-myo-inositol 4,5-bisphosphate + H2O <=> D-myo-Inositol 1,4,5-trisphosphate + 1,2-Diacyl-sn-glycerol (R03435, EC 3.1.4.11). Catalysed by phosphatidylinositol phospholipase C, delta: 137942445, 137965675, 137965837.
4. D-myo-Inositol 1,4,5-trisphosphate => 1D-myo-Inositol 1,3,4,5-tetrakisphosphate. Reaction R03433.

Further reactions
  1D-myo-Inositol 1,3,4-trisphosphate => D-myo-Inositol 3,4-bisphosphate. 1D-myo-Inositol 1,3,4-trisphosphate + H2O <=> D-myo-Inositol 3,4-bisphosphate + Orthophosphate (R03427, EC 3.1.3.57). Catalysed by 3'(2'), 5'-bisphosphate nucleotidase / inositol polyphosphate 1-phosphatase: 137958758.
  1D-myo-Inositol 3-phosphate => myo-Inositol. 1D-myo-Inositol 3-phosphate + H2O <=> myo-Inositol + Orthophosphate (R01187, EC 3.1.3.25). Catalysed by myo-inositol-1(or 4)-monophosphatase: 137953705; inositol-phosphate phosphatase / L-galactose 1-phosphate phosphatase: 137940292; inositol-phosphate phosphatase / L-galactose 1-phosphate phosphatase / histidinol-phosphatase: 137941116.
  1-Phosphatidyl-D-myo-inositol => Inositol 1-phosphate. 1-Phosphatidyl-D-myo-inositol + H2O <=> Inositol 1-phosphate + 1,2-Diacyl-sn-glycerol (R03332, EC 3.1.4.11). Catalysed by phosphatidylinositol phospholipase C, delta: 137942445, 137965675, 137965837.
  Inositol 1-phosphate => myo-Inositol. Inositol 1-phosphate + H2O <=> myo-Inositol + Orthophosphate (R01185, EC 3.1.3.25). Catalysed by myo-inositol-1(or 4)-monophosphatase: 137953705; inositol-phosphate phosphatase / L-galactose 1-phosphate phosphatase: 137940292; inositol-phosphate phosphatase / L-galactose 1-phosphate phosphatase / histidinol-phosphatase: 137941116.
  3-Oxopropanoate => Acetyl-CoA. 3-Oxopropanoate + CoA + NAD+ <=> Acetyl-CoA + CO2 + NADH + H+ (R00705, EC 1.2.1.18, 1.2.1.27). Catalysed by malonate-semialdehyde dehydrogenase (acetylating) / methylmalonate-semialdehyde dehydrogenase: 137952860.
  3-Oxopropanoate => Acetyl-CoA. 3-Oxopropanoate + CoA + NADP+ <=> Acetyl-CoA + CO2 + NADPH + H+ (R00706, EC 1.2.1.18). Catalysed by malonate-semialdehyde dehydrogenase (acetylating) / methylmalonate-semialdehyde dehydrogenase: 137952860.
  Glycerone phosphate => D-Glyceraldehyde 3-phosphate. D-Glyceraldehyde 3-phosphate <=> Glycerone phosphate (R01015, EC 5.3.1.1). Catalysed by triosephosphate isomerase (TIM): 137941737.
  myo-Inositol => D-Glucuronate. myo-Inositol + Oxygen <=> D-Glucuronate + H2O (R01184, EC 1.13.99.1). Catalysed by inositol oxygenase: 137945621, 137945942.
  myo-Inositol => 1-Phosphatidyl-D-myo-inositol. CDP-diacylglycerol + myo-Inositol <=> CMP + 1-Phosphatidyl-D-myo-inositol (R01802, EC 2.7.8.11). Catalysed by CDP-diacylglycerol--inositol 3-phosphatidyltransferase: 137951593.
  1-Phosphatidyl-D-myo-inositol => 1-Phosphatidyl-1D-myo-inositol 3-phosphate. ATP + 1-Phosphatidyl-D-myo-inositol <=> ADP + 1-Phosphatidyl-1D-myo-inositol 3-phosphate (R03362, EC 2.7.1.137). Catalysed by phosphatidylinositol 3-kinase: 137940396.
  1-Phosphatidyl-1D-myo-inositol 3-phosphate => 1-Phosphatidyl-D-myo-inositol. 1-Phosphatidyl-1D-myo-inositol 3-phosphate + H2O <=> 1-Phosphatidyl-D-myo-inositol + Orthophosphate (R03363, EC 3.1.3.67). Catalysed by phosphatidylinositol-3,4,5-trisphosphate 3-phosphatase and dual-specificity protein phosphatase PTEN: 137962922.
  Phosphatidylinositol-3,4,5-trisphosphate => 1-Phosphatidyl-D-myo-inositol 4,5-bisphosphate. Phosphatidylinositol-3,4,5-trisphosphate + H2O <=> 1-Phosphatidyl-D-myo-inositol 4,5-bisphosphate + Orthophosphate (R04513, EC 3.1.3.67). Catalysed by phosphatidylinositol-3,4,5-trisphosphate 3-phosphatase and dual-specificity protein phosphatase PTEN: 137962922.
  1-Phosphatidyl-1D-myo-inositol 3-phosphate => 1-Phosphatidyl-1D-myo-inositol 3,5-bisphosphate. ATP + 1-Phosphatidyl-1D-myo-inositol 3-phosphate <=> ADP + 1-Phosphatidyl-1D-myo-inositol 3,5-bisphosphate (R05802, EC 2.7.1.150). Catalysed by 1-phosphatidylinositol-3-phosphate 5-kinase: 137957371.
  1-Phosphatidyl-1D-myo-inositol 3,5-bisphosphate => 1-Phosphatidyl-1D-myo-inositol 5-phosphate. 1-Phosphatidyl-1D-myo-inositol 3,5-bisphosphate + H2O <=> 1-Phosphatidyl-1D-myo-inositol 5-phosphate + Orthophosphate (R10928, EC 3.1.3.95). Catalysed by myotubularin-related protein 1/2: 137958815.
  1-Phosphatidyl-1D-myo-inositol 4-phosphate => 1-Phosphatidyl-D-myo-inositol. 1-Phosphatidyl-1D-myo-inositol 4-phosphate + H2O <=> 1-Phosphatidyl-D-myo-inositol + Orthophosphate (R11680, EC 3.1.3.-). Catalysed by phosphatidylinositol 4-phosphatase: 137936084.
  1D-myo-Inositol 1,4-bisphosphate => myo-Inositol 4-phosphate. 1D-myo-Inositol 1,4-bisphosphate + H2O <=> myo-Inositol 4-phosphate + Orthophosphate (R03393, EC 3.1.3.57). Catalysed by 3'(2'), 5'-bisphosphate nucleotidase / inositol polyphosphate 1-phosphatase: 137958758.
  myo-Inositol 4-phosphate => myo-Inositol. myo-Inositol 4-phosphate + H2O <=> myo-Inositol + Orthophosphate (R01186, EC 3.1.3.25). Catalysed by myo-inositol-1(or 4)-monophosphatase: 137953705; inositol-phosphate phosphatase / L-galactose 1-phosphate phosphatase: 137940292; inositol-phosphate phosphatase / L-galactose 1-phosphate phosphatase / histidinol-phosphatase: 137941116.
  D-myo-Inositol 1,4,5-trisphosphate => 1D-myo-Inositol 1,4,5,6-tetrakisphosphate. ATP + D-myo-Inositol 1,4,5-trisphosphate <=> ADP + 1D-myo-Inositol 1,4,5,6-tetrakisphosphate (R05800, EC 2.7.1.151). Catalysed by inositol-polyphosphate multikinase: 137937689.
  1D-myo-Inositol 1,4,5,6-tetrakisphosphate => 1D-myo-Inositol 1,3,4,5,6-pentakisphosphate. ATP + 1D-myo-Inositol 1,4,5,6-tetrakisphosphate <=> ADP + 1D-myo-Inositol 1,3,4,5,6-pentakisphosphate (R05801, EC 2.7.1.151). Catalysed by inositol-polyphosphate multikinase: 137937689.
  1D-myo-Inositol 1,3,4,5-tetrakisphosphate => D-myo-Inositol 1,4,5-trisphosphate. 1D-myo-Inositol 1,3,4,5-tetrakisphosphate + H2O <=> D-myo-Inositol 1,4,5-trisphosphate + Orthophosphate (R03434, EC 3.1.3.62). Catalysed by multiple inositol-polyphosphate phosphatase / 2,3-bisphosphoglycerate 3-phosphatase: 137940701.
  1D-myo-Inositol 1,3,4-trisphosphate => 1D-myo-Inositol 1,3,4,5-tetrakisphosphate. ATP + 1D-myo-Inositol 1,3,4-trisphosphate <=> ADP + 1D-myo-Inositol 1,3,4,5-tetrakisphosphate (R03428, EC 2.7.1.159). Catalysed by inositol-1,3,4-trisphosphate 5/6-kinase: 137946070.
  Phytic acid => 1-Diphosinositol pentakisphosphate. ATP + Phytic acid <=> ADP + 1-Diphosinositol pentakisphosphate (R05799, EC 2.7.4.24). Catalysed by inositol-hexakisphosphate/diphosphoinositol-pentakisphosphate 1-kinase: 137945270, 137949747.
  5-PP-InsP5 => 1D-myo-Inositol 1,5-bis(diphosphate) 2,3,4,6-tetrakisphosphate. ATP + 5-PP-InsP5 <=> ADP + 1D-myo-Inositol 1,5-bis(diphosphate) 2,3,4,6-tetrakisphosphate (R08964, EC 2.7.4.24). Catalysed by inositol-hexakisphosphate/diphosphoinositol-pentakisphosphate 1-kinase: 137945270, 137949747.

The pathway described above: Inositol phosphate metabolism - Aristolochia californica
KEGG pathway acak00562
Class: Metabolism > Carbohydrate metabolism

Modules complete in this genome
  Inositol phosphate metabolism, Ins(1,3,4)P3 => phytate (M00132)
  UDP-GlcA biosynthesis, myo-inositol => GlcA => UDP-GlcA (M00994)
